A KEGG organism pathway
Organism: Candidatus Blochmannia vicinus (nom. nud.) (Prokaryotes > Bacteria > Enterobacteria > Blochmanniella)
Projected from a reference pathway through KEGG orthologs, so not all of it need apply to this organism.

Reaction sequence 1 (genes listed for only part of it):
Step 1: L-Aspartate => 4-Phospho-L-aspartate. ATP + L-Aspartate <=> ADP + 4-Phospho-L-aspartate (R00480, EC 2.7.2.4). Catalysed by bifunctional aspartokinase / homoserine dehydrogenase 1: thrA (M9408_02135).
Step 2: 4-Phospho-L-aspartate => L-Aspartate 4-semialdehyde. L-Aspartate 4-semialdehyde + Orthophosphate + NADP+ <=> 4-Phospho-L-aspartate + NADPH + H+ (R02291, EC 1.2.1.11). Catalysed by aspartate-semialdehyde dehydrogenase: asd (M9408_01240).
Step 3: L-Aspartate 4-semialdehyde => (2S,4S)-4-Hydroxy-2,3,4,5-tetrahydrodipicolinate. L-Aspartate 4-semialdehyde + Pyruvate <=> (2S,4S)-4-Hydroxy-2,3,4,5-tetrahydrodipicolinate + H2O (R10147, EC 4.3.3.7). Catalysed by 4-hydroxy-tetrahydrodipicolinate synthase: dapA (M9408_00945).
Step 4: (2S,4S)-4-Hydroxy-2,3,4,5-tetrahydrodipicolinate => 2,3,4,5-Tetrahydrodipicolinate. 2,3,4,5-Tetrahydrodipicolinate + NAD+ + H2O <=> (2S,4S)-4-Hydroxy-2,3,4,5-tetrahydrodipicolinate + NADH + H+ (R04198, EC 1.17.1.8). Catalysed by 4-hydroxy-tetrahydrodipicolinate reductase: dapB (M9408_02185). Alternatively: 2,3,4,5-Tetrahydrodipicolinate + NADP+ + H2O <=> (2S,4S)-4-Hydroxy-2,3,4,5-tetrahydrodipicolinate + NADPH + H+ (R04199, EC 1.17.1.8). Catalysed by 4-hydroxy-tetrahydrodipicolinate reductase: dapB.
Step 5: 2,3,4,5-Tetrahydrodipicolinate => N-Succinyl-2-L-amino-6-oxoheptanedioate. Succinyl-CoA + 2,3,4,5-Tetrahydrodipicolinate + H2O <=> CoA + N-Succinyl-2-L-amino-6-oxoheptanedioate (R04365, EC 2.3.1.117). Catalysed by 2,3,4,5-tetrahydropyridine-2,6-dicarboxylate N-succinyltransferase: dapD (M9408_02955).
Step 6: N-Succinyl-2-L-amino-6-oxoheptanedioate <=> N-Succinyl-LL-2,6-diaminoheptanedioate. Reaction R04475. No gene is listed for this step.
Step 7: N-Succinyl-LL-2,6-diaminoheptanedioate => LL-2,6-Diaminoheptanedioate. N-Succinyl-LL-2,6-diaminoheptanedioate + H2O <=> Succinate + LL-2,6-Diaminoheptanedioate (R02734, EC 3.5.1.18). Catalysed by succinyl-diaminopimelate desuccinylase: dapE (M9408_00935).
Step 8: LL-2,6-Diaminoheptanedioate <=> meso-2,6-Diaminoheptanedioate (R02735, EC 5.1.1.7). Catalysed by diaminopimelate epimerase: dapF (M9408_01270).
Step 9: meso-2,6-Diaminoheptanedioate => L-Lysine. meso-2,6-Diaminoheptanedioate <=> L-Lysine + CO2 (R00451, EC 4.1.1.20). Catalysed by diaminopimelate decarboxylase: lysA (M9408_02925).

Further reactions:
meso-2,6-Diaminoheptanedioate => UDP-N-acetylmuramoyl-L-alanyl-gamma-D-glutamyl-meso-2,6-diaminopimelate. ATP + UDP-N-acetylmuramoyl-L-alanyl-D-glutamate + meso-2,6-Diaminoheptanedioate <=> ADP + Orthophosphate + UDP-N-acetylmuramoyl-L-alanyl-gamma-D-glutamyl-meso-2,6-diaminopimelate (R02788, EC 6.3.2.13). Catalysed by UDP-N-acetylmuramoyl-L-alanyl-D-glutamate--2,6-diaminopimelate ligase: murE (M9408_02265).
UDP-N-acetylmuramoyl-L-alanyl-gamma-D-glutamyl-meso-2,6-diaminopimelate => UDP-N-acetylmuramoyl-L-alanyl-D-glutamyl-6-carboxy-L-lysyl-D-alanyl-D-alanine. ATP + UDP-N-acetylmuramoyl-L-alanyl-gamma-D-glutamyl-meso-2,6-diaminopimelate + D-Alanyl-D-alanine <=> ADP + Orthophosphate + UDP-N-acetylmuramoyl-L-alanyl-D-glutamyl-6-carboxy-L-lysyl-D-alanyl-D-alanine (R04617, EC 6.3.2.10). Catalysed by UDP-N-acetylmuramoyl-tripeptide--D-alanyl-D-alanine ligase: murF (M9408_02270).
L-Homoserine <=> L-Aspartate 4-semialdehyde. L-Homoserine + NAD+ <=> L-Aspartate 4-semialdehyde + NADH + H+ (R01773, EC 1.1.1.3). Catalysed by bifunctional aspartokinase / homoserine dehydrogenase 1: thrA.
L-Homoserine <=> L-Aspartate 4-semialdehyde. L-Homoserine + NADP+ <=> L-Aspartate 4-semialdehyde + NADPH + H+ (R01775, EC 1.1.1.3). Catalysed by bifunctional aspartokinase / homoserine dehydrogenase 1: thrA.

Compounds on the reference map, across all species:
Acetyl-CoA; 2-Oxoglutarate; L-Lysine; L-Aspartate; L-Homoserine; 2-Oxoadipate; L-Aspartate 4-semialdehyde; N6-(L-1,3-Dicarboxypropyl)-L-lysine; LL-2,6-Diaminoheptanedioate; meso-2,6-Diaminoheptanedioate; L-2-Aminoadipate; (R)-2-Hydroxybutane-1,2,4-tricarboxylate; 4-Phospho-L-aspartate; L-2-Amino-6-oxoheptanedioate; 2,3,4,5-Tetrahydrodipicolinate; (Z)-But-1-ene-1,2,4-tricarboxylate; L-2-Aminoadipate 6-semialdehyde; N6-Acetyl-LL-2,6-diaminoheptanedioate; N-Succinyl-LL-2,6-diaminoheptanedioate; N-Succinyl-2-L-amino-6-oxoheptanedioate; UDP-N-acetylmuramoyl-L-alanyl-gamma-D-glutamyl-meso-2,6-diaminopimelate; UDP-N-acetylmuramoyl-L-alanyl-D-glutamyl-6-carboxy-L-lysyl-D-alanyl-D-alanine; alpha-Aminoadipoyl-S-acyl enzyme; N-Acetyl-L-2-amino-6-oxopimelate; L-2-Aminoadipate adenylate; Homoisocitrate; L-Pyrrolysine; LysW-gamma-L-alpha-aminoadipate; LysW-gamma-L-alpha-aminoadipyl 6-phosphate; LysW-gamma-L-alpha-aminoadipate 6-semialdehyde; LysW-gamma-L-lysine; (2S,4S)-4-Hydroxy-2,3,4,5-tetrahydrodipicolinate; (2R,3R)-3-Methylornithine; (2R,3R)-3-Methylornithinyl-N6-lysine; (2R,3R)-3-Methylglutamyl-5-semialdehyde-N6-lysine

The pathway described above: Lysine biosynthesis - Candidatus Blochmannia vicinus (nom. nud.)
KEGG pathway bvx00300
Class: Metabolism > Amino acid metabolism

Related pathways:
Glycolysis / Gluconeogenesis; Citrate cycle (TCA cycle); Alanine, aspartate and glutamate metabolism; Glycine, serine and threonine metabolism; Lysine degradation; Peptidoglycan biosynthesis; Pyruvate metabolism
